A KEGG organism pathway
Organism: Microtus oregoni (creeping vole) (Eukaryotes > Animals > Mammals > Rodents)
Projected from a reference pathway through KEGG orthologs, so not all of it need apply to this organism.

[Reaction sequence 1]
Step 1: L-Leucine <=> 4-Methyl-2-oxopentanoate. L-Leucine + 2-Oxoglutarate <=> 4-Methyl-2-oxopentanoate + L-Glutamate (R01090, EC 2.6.1.42). Catalysed by branched-chain amino acid aminotransferase: Bcat1 (121442606), Bcat2 (121451803).
Step 2: 4-Methyl-2-oxopentanoate + Enzyme N6-(lipoyl)lysine => [Dihydrolipoyllysine-residue (2-methylpropanoyl)transferase] S-(3-methylbutanoyl)dihydrolipoyllysine. 4-Methyl-2-oxopentanoate + Thiamin diphosphate <=> 3-Methyl-1-hydroxybutyl-ThPP + CO2 (R07601, EC 1.2.4.4). Catalysed by 2-oxoisovalerate dehydrogenase E1 component subunit alpha: Bckdha (121449405); 2-oxoisovalerate dehydrogenase E1 component subunit beta: Bckdhb (121466103). Then: 3-Methyl-1-hydroxybutyl-ThPP + Enzyme N6-(lipoyl)lysine <=> [Dihydrolipoyllysine-residue (2-methylpropanoyl)transferase] S-(3-methylbutanoyl)dihydrolipoyllysine + Thiamin diphosphate (R07602, EC 1.2.4.4). Catalysed by 2-oxoisovalerate dehydrogenase E1 component subunit alpha: Bckdha; 2-oxoisovalerate dehydrogenase E1 component subunit beta: Bckdhb.
Step 3: [Dihydrolipoyllysine-residue (2-methylpropanoyl)transferase] S-(3-methylbutanoyl)dihydrolipoyllysine => 3-Methylbutanoyl-CoA + Enzyme N6-(dihydrolipoyl)lysine. 3-Methylbutanoyl-CoA + Enzyme N6-(dihydrolipoyl)lysine <=> CoA + [Dihydrolipoyllysine-residue (2-methylpropanoyl)transferase] S-(3-methylbutanoyl)dihydrolipoyllysine (R04097, EC 2.3.1.168). Catalysed by 2-oxoisovalerate dehydrogenase E2 component (dihydrolipoyl transacylase): Dbt (121453345).
Step 4: Enzyme N6-(dihydrolipoyl)lysine => Enzyme N6-(lipoyl)lysine. Enzyme N6-(dihydrolipoyl)lysine + NAD+ <=> Enzyme N6-(lipoyl)lysine + NADH + H+ (R07618, EC 1.8.1.4). Catalysed by dihydrolipoyl dehydrogenase: Dld (121452301).
Step 5: From the product of step 3: 3-Methylbutanoyl-CoA => 3-Methylcrotonyl-CoA. 3-Methylbutanoyl-CoA + FAD <=> 3-Methylcrotonyl-CoA + FADH2 (R04095, EC 1.3.8.4, 1.3.8.7). Catalysed by acyl-CoA dehydrogenase: Acadm (121446753); isovaleryl-CoA dehydrogenase: Ivd (121465725).
Step 6: 3-Methylcrotonyl-CoA => 3-Methylglutaconyl-CoA. ATP + 3-Methylcrotonyl-CoA + HCO3- <=> ADP + Orthophosphate + 3-Methylglutaconyl-CoA (R04138, EC 6.4.1.4). Catalysed by 3-methylcrotonyl-CoA carboxylase alpha subunit: Mccc1 (121452991); 3-methylcrotonyl-CoA carboxylase beta subunit: Mccc2 (121455989).
Step 7: 3-Methylglutaconyl-CoA <=> (S)-3-Hydroxy-3-methylglutaryl-CoA. (S)-3-Hydroxy-3-methylglutaryl-CoA <=> 3-Methylglutaconyl-CoA + H2O (R02085, EC 4.2.1.18). Catalysed by methylglutaconyl-CoA hydratase: 121444487.
Step 8: (S)-3-Hydroxy-3-methylglutaryl-CoA => Acetoacetate. (S)-3-Hydroxy-3-methylglutaryl-CoA <=> Acetyl-CoA + Acetoacetate (R01360, EC 4.1.3.4). Catalysed by hydroxymethylglutaryl-CoA lyase: Hmgcl (121448896), Hmgcll1 (121465928).

[Reaction sequence 2]
Step 1: Propanoyl-CoA => (S)-Methylmalonyl-CoA. ATP + Propanoyl-CoA + HCO3- <=> ADP + Orthophosphate + (S)-Methylmalonyl-CoA (R01859, EC 6.4.1.3). Catalysed by propionyl-CoA carboxylase alpha subunit: Pcca (121462798); propionyl-CoA carboxylase beta subunit: Pccb (121464300).
Step 2: (S)-Methylmalonyl-CoA <=> (R)-Methylmalonyl-CoA. (R)-Methylmalonyl-CoA <=> (S)-Methylmalonyl-CoA (R02765, EC 5.1.99.1). Catalysed by methylmalonyl-CoA/ethylmalonyl-CoA epimerase: Mcee (121448704).
Step 3: (R)-Methylmalonyl-CoA <=> Succinyl-CoA (R00833, EC 5.4.99.2). Catalysed by methylmalonyl-CoA mutase: Mmut (121450798).

[Further reactions]
3-Methyl-2-oxobutanoic acid + Thiamin diphosphate => 2-Methyl-1-hydroxypropyl-ThPP. 3-Methyl-2-oxobutanoic acid + Thiamin diphosphate <=> 2-Methyl-1-hydroxypropyl-ThPP + CO2 (R07599, EC 1.2.4.4). Catalysed by 2-oxoisovalerate dehydrogenase E1 component subunit alpha: Bckdha; 2-oxoisovalerate dehydrogenase E1 component subunit beta: Bckdhb.
2-Methyl-1-hydroxypropyl-ThPP + Enzyme N6-(lipoyl)lysine <=> [Dihydrolipoyllysine-residue (2-methylpropanoyl)transferase] S-(2-methylpropanoyl)dihydrolipoyllysine + Thiamin diphosphate (R07600, EC 1.2.4.4). Catalysed by 2-oxoisovalerate dehydrogenase E1 component subunit alpha: Bckdha; 2-oxoisovalerate dehydrogenase E1 component subunit beta: Bckdhb.
(S)-3-Methyl-2-oxopentanoic acid + Thiamin diphosphate => 2-Methyl-1-hydroxybutyl-ThPP. (S)-3-Methyl-2-oxopentanoic acid + Thiamin diphosphate <=> 2-Methyl-1-hydroxybutyl-ThPP + CO2 (R07603, EC 1.2.4.4). Catalysed by 2-oxoisovalerate dehydrogenase E1 component subunit alpha: Bckdha; 2-oxoisovalerate dehydrogenase E1 component subunit beta: Bckdhb.
Enzyme N6-(lipoyl)lysine + 2-Methyl-1-hydroxybutyl-ThPP => [Dihydrolipoyllysine-residue (2-methylpropanoyl)transferase] S-(2-methylbutanoyl)dihydrolipoyllysine + Thiamin diphosphate. 2-Methyl-1-hydroxybutyl-ThPP + Enzyme N6-(lipoyl)lysine <=> [Dihydrolipoyllysine-residue (2-methylpropanoyl)transferase] S-(2-methylbutanoyl)dihydrolipoyllysine + Thiamin diphosphate (R07604, EC 1.2.4.4). Catalysed by 2-oxoisovalerate dehydrogenase E1 component subunit alpha: Bckdha; 2-oxoisovalerate dehydrogenase E1 component subunit beta: Bckdhb.
[Dihydrolipoyllysine-residue (2-methylpropanoyl)transferase] S-(2-methylbutanoyl)dihydrolipoyllysine => (S)-2-Methylbutanoyl-CoA + Enzyme N6-(dihydrolipoyl)lysine. (S)-2-Methylbutanoyl-CoA + Enzyme N6-(dihydrolipoyl)lysine <=> CoA + [Dihydrolipoyllysine-residue (2-methylpropanoyl)transferase] S-(2-methylbutanoyl)dihydrolipoyllysine (R03174, EC 2.3.1.168). Catalysed by 2-oxoisovalerate dehydrogenase E2 component (dihydrolipoyl transacylase): Dbt.
(S)-2-Methylbutanoyl-CoA => 2-Methylbut-2-enoyl-CoA. (S)-2-Methylbutanoyl-CoA + Acceptor <=> 2-Methylbut-2-enoyl-CoA + Reduced acceptor (R03172, EC 1.3.8.1, 1.3.8.5, 1.3.8.7). Catalysed by butyryl-CoA dehydrogenase: Acads (121444654); acyl-CoA dehydrogenase: Acadm; short-chain 2-methylacyl-CoA dehydrogenase: Acadsb (121457580).
2-Methylbut-2-enoyl-CoA => (2S,3S)-3-Hydroxy-2-methylbutanoyl-CoA. (2S,3S)-3-Hydroxy-2-methylbutanoyl-CoA <=> 2-Methylbut-2-enoyl-CoA + H2O (R04204, EC 4.2.1.17). Catalysed by enoyl-CoA hydratase: Echs1 (121457562); enoyl-CoA hydratase / 3-hydroxyacyl-CoA dehydrogenase / 3,2-trans-enoyl-CoA isomerase: Ehhadh (121465101); enoyl-CoA hydratase / long-chain 3-hydroxyacyl-CoA dehydrogenase: 121439589, 121439637.
(2S,3S)-3-Hydroxy-2-methylbutanoyl-CoA <=> 2-Methylacetoacetyl-CoA. (2S,3S)-3-Hydroxy-2-methylbutanoyl-CoA + NAD+ <=> 2-Methylacetoacetyl-CoA + NADH + H+ (R04203, EC 1.1.1.178, 1.1.1.35). Catalysed by 3-hydroxyacyl-CoA dehydrogenase: Hadh (121450668); enoyl-CoA hydratase / 3-hydroxyacyl-CoA dehydrogenase / 3,2-trans-enoyl-CoA isomerase: Ehhadh; 3-hydroxyacyl-CoA dehydrogenase / 3-hydroxy-2-methylbutyryl-CoA dehydrogenase: 121443092, Hsd17b10 (121445568).
2-Methylacetoacetyl-CoA => Propanoyl-CoA + Acetyl-CoA. Propanoyl-CoA + Acetyl-CoA <=> CoA + 2-Methylacetoacetyl-CoA (R00927, EC 2.3.1.16). Catalysed by acetyl-CoA acyltransferase 2: Acaa2 (121438798); acetyl-CoA acyltransferase: 121439638; acetyl-CoA acyltransferase 1: 121464316, 121464356.
Acetyl-CoA <=> Acetoacetyl-CoA. 2 Acetyl-CoA <=> CoA + Acetoacetyl-CoA (R00238, EC 2.3.1.16, 2.3.1.9). Catalysed by acetyl-CoA C-acetyltransferase: Acat1 (121438344), 121466390, 121466391; acetyl-CoA acyltransferase 2: Acaa2; acetyl-CoA acyltransferase: 121439638; acetyl-CoA acyltransferase 1: 121464316, 121464356.
Acetyl-CoA + Acetoacetyl-CoA => (S)-3-Hydroxy-3-methylglutaryl-CoA. (S)-3-Hydroxy-3-methylglutaryl-CoA + CoA <=> Acetyl-CoA + H2O + Acetoacetyl-CoA (R01978, EC 2.3.3.10). Catalysed by hydroxymethylglutaryl-CoA synthase: Hmgcs2 (121438052), Hmgcs1 (121444548).
[Dihydrolipoyllysine-residue (2-methylpropanoyl)transferase] S-(2-methylpropanoyl)dihydrolipoyllysine => 2-Methylpropanoyl-CoA + Enzyme N6-(dihydrolipoyl)lysine. 2-Methylpropanoyl-CoA + Enzyme N6-(dihydrolipoyl)lysine <=> CoA + [Dihydrolipoyllysine-residue (2-methylpropanoyl)transferase] S-(2-methylpropanoyl)dihydrolipoyllysine (R02662, EC 2.3.1.168). Catalysed by 2-oxoisovalerate dehydrogenase E2 component (dihydrolipoyl transacylase): Dbt.
2-Methylpropanoyl-CoA => 2-Methylprop-2-enoyl-CoA. 2-Methylpropanoyl-CoA + Acceptor <=> 2-Methylprop-2-enoyl-CoA + Reduced acceptor (R02661, EC 1.3.8.1, 1.3.8.5, 1.3.8.7, 1.3.99.-). Catalysed by butyryl-CoA dehydrogenase: Acads; acyl-CoA dehydrogenase: Acadm; short-chain 2-methylacyl-CoA dehydrogenase: Acadsb; isobutyryl-CoA dehydrogenase: Acad8 (121451781).
2-Methylprop-2-enoyl-CoA => (S)-3-Hydroxyisobutyryl-CoA. 2-Methylprop-2-enoyl-CoA + H2O <=> (S)-3-Hydroxyisobutyryl-CoA (R04224, EC 4.2.1.17). Catalysed by enoyl-CoA hydratase: Echs1; enoyl-CoA hydratase / 3-hydroxyacyl-CoA dehydrogenase / 3,2-trans-enoyl-CoA isomerase: Ehhadh; enoyl-CoA hydratase / long-chain 3-hydroxyacyl-CoA dehydrogenase: 121439589, 121439637.
(S)-3-Hydroxyisobutyryl-CoA => (S)-3-Hydroxyisobutyrate. (S)-3-Hydroxyisobutyryl-CoA + H2O <=> CoA + (S)-3-Hydroxyisobutyrate (R05064, EC 3.1.2.4). Catalysed by 3-hydroxyisobutyryl-CoA hydrolase: 121442173, 121458948.
(S)-3-Hydroxyisobutyrate <=> (S)-Methylmalonate semialdehyde. (S)-3-Hydroxyisobutyrate + NAD+ <=> (S)-Methylmalonate semialdehyde + NADH + H+ (R05066, EC 1.1.1.31). Catalysed by 3-hydroxyisobutyrate dehydrogenase: Hibadh (121439738).
(S)-Methylmalonate semialdehyde => Methylmalonate. (S)-Methylmalonate semialdehyde + NAD+ + H2O <=> Methylmalonate + NADH + H+ (R03869, EC 1.2.1.3). Catalysed by aldehyde dehydrogenase (NAD+): Aldh2 (121446413), Aldh3a2 (121456717), Aldh1b1 (121458337); aldehyde dehydrogenase family 9 member A1: Aldh9a1 (121455143); aldehyde dehydrogenase family 7 member A1: 121440676, 121443639.
Methylmalonate => (R)-Methylmalonyl-CoA. Methylmalonate + CoA + ATP <=> (R)-Methylmalonyl-CoA + AMP + Diphosphate (R03383, EC 6.2.1.-). Catalysed by malonyl-CoA/methylmalonyl-CoA synthetase: Acsf3 (121446712).
(S)-Methylmalonate semialdehyde => Methylmalonate. Methylmalonate + Hydrogen peroxide <=> (S)-Methylmalonate semialdehyde + Oxygen + H2O (R03871, EC 1.2.3.1). Catalysed by aldehyde oxidase: 121444847, 121444853, 121444857, 121458912, 121458936, 121458975.
3-Methylcrotonyl-CoA <=> 3-Hydroxyisovaleryl-CoA. 3-Hydroxyisovaleryl-CoA <=> 3-Methylcrotonyl-CoA + H2O (R04137, EC 4.2.1.17). Catalysed by enoyl-CoA hydratase: Echs1; enoyl-CoA hydratase / 3-hydroxyacyl-CoA dehydrogenase / 3,2-trans-enoyl-CoA isomerase: Ehhadh; enoyl-CoA hydratase / long-chain 3-hydroxyacyl-CoA dehydrogenase: 121439589, 121439637.
Acetoacetate <=> Acetoacetyl-CoA. Succinyl-CoA + Acetoacetate <=> Succinate + Acetoacetyl-CoA (R00410, EC 2.8.3.5). Catalysed by 3-oxoacid CoA-transferase: Oxct1 (121432958), 121444552, 121448447, Oxct2 (121448779).
Acetoacetate => Acetoacetyl-CoA. ATP + Acetoacetate + CoA <=> AMP + Diphosphate + Acetoacetyl-CoA (R01357, EC 6.2.1.16). Catalysed by acetoacetyl-CoA synthetase: Aacs (121446572).
L-Valine <=> 3-Methyl-2-oxobutanoic acid. L-Valine + 2-Oxoglutarate <=> 3-Methyl-2-oxobutanoic acid + L-Glutamate (R01214, EC 2.6.1.42). Catalysed by branched-chain amino acid aminotransferase: Bcat1, Bcat2.
(R)-3-Amino-2-methylpropanoate <=> 2-Methyl-3-oxopropanoate. (R)-3-Amino-2-methylpropanoate + Pyruvate <=> 2-Methyl-3-oxopropanoate + L-Alanine (R02050, EC 2.6.1.40). Catalysed by alanine-glyoxylate transaminase / (R)-3-amino-2-methylpropionate-pyruvate transaminase: Agxt2 (121432992).
2-Methyl-3-oxopropanoate => Propanoyl-CoA. 2-Methyl-3-oxopropanoate + CoA + NAD+ <=> Propanoyl-CoA + CO2 + NADH + H+ (R00922, EC 1.2.1.27). Catalysed by malonate-semialdehyde dehydrogenase (acetylating) / methylmalonate-semialdehyde dehydrogenase: Aldh6a1 (121452120).
L-Isoleucine => (S)-3-Methyl-2-oxopentanoic acid. L-Isoleucine + H2O + Oxygen <=> (S)-3-Methyl-2-oxopentanoic acid + Ammonia + Hydrogen peroxide (R02197, EC 1.4.3.2). Catalysed by L-amino-acid oxidase: 121442718, 121444808, 121447825, 121456358, Il4i1 (121463608).
L-Isoleucine <=> (S)-3-Methyl-2-oxopentanoic acid. L-Isoleucine + 2-Oxoglutarate <=> (S)-3-Methyl-2-oxopentanoic acid + L-Glutamate (R02199, EC 2.6.1.42). Catalysed by branched-chain amino acid aminotransferase: Bcat1, Bcat2.
L-3-Aminoisobutanoate <=> (S)-Methylmalonate semialdehyde. L-3-Aminoisobutanoate + 2-Oxoglutarate <=> (S)-Methylmalonate semialdehyde + L-Glutamate (R04188, EC 2.6.1.22). Catalysed by 4-aminobutyrate aminotransferase / (S)-3-amino-2-methylpropionate transaminase: Abat (121463721).

The pathway described above: Valine, leucine and isoleucine degradation - Microtus oregoni (creeping vole)
KEGG pathway morg00280
Class: Metabolism > Amino acid metabolism

[Modules complete in this genome]
Leucine degradation, leucine => acetoacetate + acetyl-CoA (M00036)
Propanoyl-CoA metabolism, propanoyl-CoA => succinyl-CoA (M00741)
